Riboflavin/FAD biosynthesis in Heliomicrobium modesticaldum Ice1 ATCC 51547

Genome GCF_000019165.1 (Clostridia); 7 of 12 orthologous groups present.

- ribA, GTP cyclohydrolase II (COG0807; EC 3.5.4.25): HM1_RS09685 (WP_012283199.1, 397 aa)
- RibD1, Diaminohydroxyphosphoribosylaminopyrimidine deaminase (COG0117; EC 3.5.4.26): HM1_RS09675 (WP_012283197.1, 374 aa)
- RibD2, 5-amino-6-(5-phosphoribosylamino)uracil reductase (COG1985; EC 1.1.1.193): HM1_RS09675 (WP_012283197.1, 374 aa)
- RibB, 3,4-dihydroxy-2-butanone 4-phosphate synthase (COG0108; EC 4.1.99.12): HM1_RS09685 (WP_012283199.1, 397 aa)
- RibE, 6,7-dimethyl-8-ribityllumazine synthase (COG0054; EC 2.5.1.78): HM1_RS09690 (WP_012283200.1, 156 aa)
- RibC, Riboflavin synthase (COG0307; EC 2.5.1.9): HM1_RS09680 (WP_012283198.1, 219 aa)
- RibF1, FAD synthase (COG0196; EC 2.7.7.2): HM1_RS10520 (WP_049754117.1, 324 aa)
Not found in this genome: gch3 (COG2429), ArfB (COG1402), RibCA (COG1731), RifK (COG1339), RibL (COG0615)
